UDP-alpha-D-xylose biosynthesis in Flavobacterium piscinae

Class: Nucleotide-sugar biosynthesis. Proteins placed by automatic annotation (unreviewed entries).

Other members. Genes: EQG68_05150 (A0A4Q1KWI5)
